# Adrenergic signaling in cardiomyocytes - Vulpes vulpes (red fox)
KEGG pathway vvp04261
Organism: Vulpes vulpes (red fox) (Eukaryotes > Animals > Mammals > Carnivora)
Projected from a reference pathway through KEGG orthologs, so not all of it need apply to this organism.
Class: Organismal Systems > Circulatory system

Cardiac myocytes express at least six subtypes of adrenergic receptor (AR) which include three subtypes of beta-AR (beta-1, beta-2, beta-3) and three subtypes of the alpha-1-AR (alpha-1A, alpha-1B, and alpha-1C). In the human heart the beta-1-AR is the pre- dominate receptor. Acute sympathetic stimulation of cardiac beta-1-ARs induces positive inotropic and chronotropic effects, the most effective mechanism to acutely increase output of the heart, by coupling to Gs, formation of cAMP by adenylyl cyclase (AC), and PKA- dependent phosphorylation of various target proteins (e.g., ryanodine receptor [RyR]; phospholamban [PLB], troponin I [TnI], and the L-type Ca2+ channel [LTCC]). Chronic beta-1-AR stimulation is detrimental and induces cardiomyocyte hypertrophy and apoptosis. beta-2-AR coupled to Gs exerts a proapoptotic action as well as beta-1-AR, while beta-2-AR coupled to Gi exerts an antiapoptotic action.

## Interactions and regulation (reference wiring, genes placed by orthology)
* Key: -> activation, -| inhibition, => induced expression, =| repressed expression, --- binding, -+- dissociation, ..> indirect effect, -/- lost interaction, ... state change.
* L-Noradrenaline -> ADRB1; ADRB2
* ADRB1 -> GNAS/112932169 [GNAS]
* GNAS/112932169 [GNAS] -> ADCY1 group (ADCY1, ADCY2, ADCY3, ADCY4, ADCY5, ADCY6, ADCY7, ADCY8, ADCY9)
* ADCY1 group -> RAPGEF3/RAPGEF4
* RAPGEF3/RAPGEF4 -> MAPK14 group (MAPK14, MAPK13, MAPK12, MAPK11)
* ADRB2 -> GNAS/112932169 [GNAS]; GNAI2/GNAI3/GNAI1
* GNAI2/GNAI3/GNAI1 -> MAPK3/MAPK1; PIK3CG/PIK3R6/PIK3R5
* PIK3CG/PIK3R6/PIK3R5 -> AKT2/AKT1/AKT3
* L-Adrenaline -> ADRB1; ADRB2
* Isoproterenol -> ADRB1; ADRB2
* KCNK2 --- POPDC1/POPDC2/POPDC3
* 3',5'-Cyclic AMP -> PRKACA/PRKACB; POPDC1/POPDC2/POPDC3
* PRKACA/PRKACB -> ATP1A1 group (ATP1A1, ATP1A3, ATP1B2, ATP1B1, ATP1B4, ATP1B3, FXYD2, 112910077 [ATP1A], 112910081 [ATP1A]); SLC9A1; KCNQ1/KCNE1; ATP2B2 group (ATP2B2, ATP2B3, ATP2B1, ATP2B4); SLC8A3/SLC8A2/SLC8A1; SCN5A group (SCN5A, SCN7A, SCN1B, SCN4B); CACNA1C group (CACNA1C, CACNA1D, CACNA1F, CACNA1S, CACNB1, CACNB2, CACNB3, CACNB4, CACNA2D1, CACNA2D2, CACNA2D3, CACNA2D4, CACNG1, CACNG2, CACNG3, CACNG4, CACNG5, CACNG6, CACNG7, CACNG8); RYR2; TNNI3; PLN; PPP1R1A; CREB1 group (CREB1, ATF2, ATF4, CREB3, CREB3L4, CREB3L1, CREB3L3, CREB3L2, CREB5, ATF6B) (phosphorylation)
* TNNI3 --- TPM1 group (TPM1, TPM2, TPM3, TPM4, 112914127 [TPM2], 112913093 [TPM3], 112920713 [TPM4])
* TPM1 group --- ACTC1
* ACTC1 --- MYH7 group (MYH7, MYH6, MYL2, MYL3, MYL4)
* PLN --- ATP2A2/ATP2A3/ATP2A1
* PPP1R1A -| PPP1CB/PPP1CA/PPP1CC
* PPP1CB/PPP1CA/PPP1CC -> PLN (dephosphorylation)
* PPP2CB group (PPP2CB, PPP2CA, PPP2R1B, PPP2R1A, PPP2R2A, PPP2R2D, PPP2R2C, PPP2R2B, PPP2R3B, PPP2R3A, PPP2R3C, PPP2R5C, PPP2R5B, PPP2R5A, PPP2R5D, PPP2R5E) -| CACNA1C group; RYR2 (dephosphorylation)
* Calcium cation -> CALML6 group (CALML6, CALM2, CALML4, CALM3, CALM1, CALML5, CALML3, 112927180 [CALM]); RYR2
* CALML6 group -> CAMK2D group (CAMK2D, CAMK2G, CAMK2A, CAMK2B)
* CAMK2D group -> SCN5A group; CACNA1C group; RYR2 (phosphorylation)
* PPP1CB/PPP1CA/PPP1CC -| CACNA1C group; RYR2 (dephosphorylation)
* Calcium cation --- TNNC1
* TNNC1 --- TNNT2; TNNI3
* TNNT2 --- TNNI3
* TNNT2 -+- ACTC1
* PPP2CB group -| PPP1R1A (dephosphorylation)
* CREM -| BCL2; CREB1 group
* L-Noradrenaline -> ADRA1A/ADRA1B/ADRA1D
* ADRA1A/ADRA1B/ADRA1D -> 112922087 [GNAQ]
* 112922087 [GNAQ] -> PLCB3 group (PLCB3, PLCB4, PLCB1, PLCB2)
* PLCB3 group -> Diacylglycerol; D-myo-Inositol 1,4,5-trisphosphate
* Diacylglycerol -> PRKCA
* PRKCA -> PPP1R1A (phosphorylation)
* PRKCA -> MAPK3/MAPK1
* MAPK3/MAPK1 -> RPS6KA5
* RPS6KA5 -> CREB1 group (phosphorylation)
* L-Adrenaline -> ADRA1A/ADRA1B/ADRA1D
* AGT -> AGTR1/AGTR2
* AGTR1/AGTR2 -> 112922087 [GNAQ]
* PPP2CB group -| TNNI3 (dephosphorylation)
* Calcium cation -> PRKCA

## Genes
* ADRB1 (112914728): LOW QUALITY PROTEIN: beta-1 adrenergic receptor [K04141]
* ADRB2 (112927528): beta-2 adrenergic receptor [K04142]
* GNAS (112932168): guanine nucleotide-binding protein G(s) subunit alpha isoforms XLas isoform X1 [K04632]
* 112932169: neuroendocrine secretory protein 55 [K04632]
* ADCY1 (112911455): adenylate cyclase type 1 [K08041; EC 4.6.1.1]
* ADCY2 (112934273): adenylate cyclase type 2 [K08042; EC 4.6.1.1]
* ADCY3 (112908545): adenylate cyclase type 3 [K08043; EC 4.6.1.1]
* ADCY4 (112926558): adenylate cyclase type 4 isoform X1 [K08044; EC 4.6.1.1]
* ADCY5 (112913504): adenylate cyclase type 5 [K08045; EC 4.6.1.1]
* ADCY6 (112921089): adenylate cyclase type 6 [K08046; EC 4.6.1.1]
* ADCY7 (112929565): adenylate cyclase type 7 [K08047; EC 4.6.1.1]
* ADCY8 (112915982): adenylate cyclase type 8 isoform X1 [K08048; EC 4.6.1.1]
* ADCY9 (112923266): adenylate cyclase type 9 [K08049; EC 4.6.1.1]
* POPDC1 (112925136): blood vessel epicardial substance [K21108]
* POPDC2 (112913465): LOW QUALITY PROTEIN: popeye domain-containing protein 2 [K26206]
* POPDC3 (112925137): popeye domain-containing protein 3 [K26207]
* KCNK2 (112921786): potassium channel subfamily K member 2 isoform X1 [K04913]
* PRKACA (112908063): cAMP-dependent protein kinase catalytic subunit alpha [K04345; EC 2.7.11.11]
* PRKACB (112924478): cAMP-dependent protein kinase catalytic subunit beta isoform X1 [K04345; EC 2.7.11.11]
* ATP1A1 (112916773): sodium/potassium-transporting ATPase subunit alpha-1 [K01539; EC 7.2.2.13]
* ATP1A3 (112931443): sodium/potassium-transporting ATPase subunit alpha-3 [K01539; EC 7.2.2.13]
* 112910077: sodium/potassium-transporting ATPase subunit alpha-2 [K01539; EC 7.2.2.13]
* 112910081: sodium/potassium-transporting ATPase subunit alpha-4 [K01539; EC 7.2.2.13]
* ATP1B2 (112924852): sodium/potassium-transporting ATPase subunit beta-2 [K01540]
* ATP1B1 (112923490): sodium/potassium-transporting ATPase subunit beta-1 [K01540]
* ATP1B4 (112934460): protein ATP1B4 isoform X1 [K01540]
* ATP1B3 (112934973): sodium/potassium-transporting ATPase subunit beta-3 [K01540]
* FXYD2 (112920357): sodium/potassium-transporting ATPase subunit gamma isoform X1 [K01538]
* SLC9A1 (112931659): sodium/hydrogen exchanger 1 [K05742]
* KCNQ1 (112924005): potassium voltage-gated channel subfamily KQT member 1 [K04926]
* KCNE1 (112910263): potassium voltage-gated channel subfamily E member 1 [K04894]
* ATP2B2 (112933678): plasma membrane calcium-transporting ATPase 2 [K05850; EC 7.2.2.10]
* ATP2B3 (112911488): plasma membrane calcium-transporting ATPase 3 isoform X1 [K05850; EC 7.2.2.10]
* ATP2B1 (112914901): plasma membrane calcium-transporting ATPase 1 isoform X1 [K05850; EC 7.2.2.10]
* ATP2B4 (112914411): plasma membrane calcium-transporting ATPase 4 isoform X1 [K05850; EC 7.2.2.10]
* SLC8A3 (112927220): sodium/calcium exchanger 3 isoform X1 [K05849]
* SLC8A2 (112931343): sodium/calcium exchanger 2 [K05849]
* SLC8A1 (112935294): sodium/calcium exchanger 1 isoform X1 [K05849]
* SCN5A (112921648): sodium channel protein type 5 subunit alpha isoform X1 [K04838]
* SCN7A (112916443): sodium channel protein type 7 subunit alpha [K04839]
* SCN1B (112928532): sodium channel subunit beta-1 [K04845]
* SCN4B (112920355): sodium channel subunit beta-4 [K04848]
* CACNA1C (112917426): voltage-dependent L-type calcium channel subunit alpha-1C isoform X1 [K04850]
* CACNA1D (112910069): voltage-dependent L-type calcium channel subunit alpha-1D isoform X1 [K04851]
* CACNA1F (112907237): voltage-dependent L-type calcium channel subunit alpha-1F isoform X1 [K04853]
* CACNA1S (112934538): voltage-dependent L-type calcium channel subunit alpha-1S [K04857]
* CACNB1 (112917793): voltage-dependent L-type calcium channel subunit beta-1 isoform X1 [K04862]
* CACNB2 (112932853): voltage-dependent L-type calcium channel subunit beta-2 isoform X1 [K04863]
* CACNB3 (112921092): voltage-dependent L-type calcium channel subunit beta-3 isoform X1 [K04864]
* CACNB4 (112926879): voltage-dependent L-type calcium channel subunit beta-4 isoform X1 [K04865]
* CACNA2D1 (112925398): voltage-dependent calcium channel subunit alpha-2/delta-1 isoform X1 [K04858]
* CACNA2D2 (112910957): voltage-dependent calcium channel subunit alpha-2/delta-2 isoform X1 [K04859]
* CACNA2D3 (112909997): voltage-dependent calcium channel subunit alpha-2/delta-3 [K04860]
* CACNA2D4 (112917422): voltage-dependent calcium channel subunit alpha-2/delta-4 [K04861]
* CACNG1 (112920604): voltage-dependent calcium channel gamma-1 subunit [K04866]
* CACNG2 (112929089): voltage-dependent calcium channel gamma-2 subunit [K04867]
* CACNG3 (112908294): voltage-dependent calcium channel gamma-3 subunit [K04868]
* CACNG4 (112920648): voltage-dependent calcium channel gamma-4 subunit [K04869]
* CACNG5 (112920727): voltage-dependent calcium channel gamma-5 subunit isoform X1 [K04870]
* CACNG6 (112909400): voltage-dependent calcium channel gamma-6 subunit isoform X1 [K04871]
* CACNG7 (112909331): voltage-dependent calcium channel gamma-7 subunit [K04872]
* CACNG8 (112909396): voltage-dependent calcium channel gamma-8 subunit [K04873]
* 112927180: calmodulin-alpha-like [K02183]
* CALML6 (112926172): calmodulin-like protein 6 isoform X1 [K02183]
* CALM2 (112915227): calmodulin-2 [K02183]
* CALML4 (112930936): calmodulin-like protein 4 [K02183]
* CALM3 (112931188): calmodulin-3 [K02183]
* CALM1 (112907343): calmodulin-1 [K02183]
* CALML5 (112907557): calmodulin-like protein 5 [K02183]
* CALML3 (112933710): calmodulin-like protein 3 [K02183]
* CAMK2D (112931026): calcium/calmodulin-dependent protein kinase type II subunit delta isoform X1 [K04515; EC 2.7.11.17]
* CAMK2G (112924513): calcium/calmodulin-dependent protein kinase type II subunit gamma isoform X1 [K04515; EC 2.7.11.17]
* CAMK2A (112927337): calcium/calmodulin-dependent protein kinase type II subunit alpha isoform X1 [K04515; EC 2.7.11.17]
* CAMK2B (112911701): calcium/calmodulin-dependent protein kinase type II subunit beta [K04515; EC 2.7.11.17]
* RYR2 (112927407): ryanodine receptor 2 [K04962]
* PPP2CB (112916103): serine/threonine-protein phosphatase 2A catalytic subunit beta isoform [K04382; EC 3.1.3.16]
* PPP2CA (112917055): serine/threonine-protein phosphatase 2A catalytic subunit alpha isoform [K04382; EC 3.1.3.16]
* PPP2R1B (112925972): serine/threonine-protein phosphatase 2A 65 kDa regulatory subunit A beta isoform isoform X1 [K03456]
* PPP2R1A (112931417): serine/threonine-protein phosphatase 2A 65 kDa regulatory subunit A alpha isoform [K03456]
* PPP2R2A (112926797): serine/threonine-protein phosphatase 2A 55 kDa regulatory subunit B alpha isoform isoform X1 [K04354]
* PPP2R2D (112928797): serine/threonine-protein phosphatase 2A 55 kDa regulatory subunit B delta isoform isoform X1 [K04354]
* PPP2R2C (112920859): protein phosphatase 2, regulatory subunit B, gamma isoform X1 [K04354]
* PPP2R2B (112934990): serine/threonine-protein phosphatase 2A 55 kDa regulatory subunit B beta isoform isoform X1 [K04354]
* PPP2R3B (112908961): serine/threonine-protein phosphatase 2A regulatory subunit B'' subunit beta isoform X1 [K11583]
* PPP2R3A (112932510): serine/threonine-protein phosphatase 2A regulatory subunit B'' subunit alpha [K11583]
* PPP2R3C (112935323): serine/threonine-protein phosphatase 2A regulatory subunit B'' subunit gamma isoform X1 [K11583]
* PPP2R5C (112930274): serine/threonine-protein phosphatase 2A 56 kDa regulatory subunit gamma isoform isoform X1 [K11584]
* PPP2R5B (112924290): serine/threonine-protein phosphatase 2A 56 kDa regulatory subunit beta isoform isoform X1 [K11584]
* PPP2R5A (112921765): serine/threonine-protein phosphatase 2A 56 kDa regulatory subunit alpha isoform [K11584]
* PPP2R5D (112913999): serine/threonine-protein phosphatase 2A 56 kDa regulatory subunit delta isoform [K11584]
* PPP2R5E (112921351): serine/threonine-protein phosphatase 2A 56 kDa regulatory subunit epsilon isoform isoform X1 [K11584]
* PPP1CB (112933024): serine/threonine-protein phosphatase PP1-beta catalytic subunit [K06269; EC 3.1.3.16]
* PPP1CA (112924187): serine/threonine-protein phosphatase PP1-alpha catalytic subunit [K06269; EC 3.1.3.16]
* PPP1CC (112935190): serine/threonine-protein phosphatase PP1-gamma catalytic subunit isoform X1 [K06269; EC 3.1.3.16]
* TNNC1 (112910492): troponin C, slow skeletal and cardiac muscles isoform X1 [K05865]
* TNNI3 (112909344): troponin I, cardiac muscle [K12044]
* TNNT2 (112934536): troponin T, cardiac muscle isoform X1 [K12045]
* TPM1 (112922859): tropomyosin alpha-1 chain isoform X1 [K10373]
* TPM2 (112930822): tropomyosin beta chain isoform X1 [K10374]
* 112914127: tropomyosin 2 [K10374]
* 112913093: tropomyosin 3 [K09290]
* TPM3 (112918879): tropomyosin alpha-3 chain isoform X1 [K09290]
* TPM4 (112913137): tropomyosin alpha-4 chain isoform X1 [K10375]
* 112920713: tropomyosin 4 [K10375]
* ACTC1 (112919920): actin, alpha cardiac muscle 1 [K12314]
* MYH7 (112926472): myosin heavy chain 6/7 [K17751]
* MYH6 (112926516): myosin heavy chain 6/7 [K17751]
* MYL2 (112935243): myosin regulatory light chain 2, ventricular/cardiac muscle isoform [K10351]
* MYL3 (112913253): myosin light chain 3 [K12749]
* MYL4 (112920591): myosin light chain 4 [K12750]
* PLN (112922761): cardiac phospholamban [K05852]
* ATP2A2 (112935193): sarcoplasmic/endoplasmic reticulum calcium ATPase 2 [K05853; EC 7.2.2.10]
* ATP2A3 (112911398): sarcoplasmic/endoplasmic reticulum calcium ATPase 3 isoform X1 [K05853; EC 7.2.2.10]
* ATP2A1 (112929189): sarcoplasmic/endoplasmic reticulum calcium ATPase 1 isoform X1 [K05853; EC 7.2.2.10]
* AGT (112927331): angiotensinogen [K09821]
* AGTR1 (112932806): type-1 angiotensin II receptor [K04166]
* AGTR2 (112910724): type-2 angiotensin II receptor [K04167]
* ADRA1A (112926793): alpha-1A adrenergic receptor isoform X1 [K04135]
* ADRA1B (112928138): alpha-1B adrenergic receptor [K04136]
* ADRA1D (112930031): LOW QUALITY PROTEIN: alpha-1D adrenergic receptor [K04137]
* 112922087: guanine nucleotide-binding protein G(q) subunit alpha [K04634]
* PLCB3 (112924037): 1-phosphatidylinositol 4,5-bisphosphate phosphodiesterase beta-3 [K05858; EC 3.1.4.11]
* PLCB4 (112930053): 1-phosphatidylinositol 4,5-bisphosphate phosphodiesterase beta-4 isoform X1 [K05858; EC 3.1.4.11]
* PLCB1 (112930054): 1-phosphatidylinositol 4,5-bisphosphate phosphodiesterase beta-1 isoform X1 [K05858; EC 3.1.4.11]
* PLCB2 (112919942): 1-phosphatidylinositol 4,5-bisphosphate phosphodiesterase beta-2 isoform X1 [K05858; EC 3.1.4.11]
* PRKCA (112920728): protein kinase C alpha type [K02677; EC 2.7.11.13]
* PPP1R1A (112911291): protein phosphatase 1 regulatory subunit 1A isoform X1 [K08050]
* MAPK3 (112929340): mitogen-activated protein kinase 3 [K04371; EC 2.7.11.24]
* MAPK1 (112907501): mitogen-activated protein kinase 1 [K04371; EC 2.7.11.24]
* RPS6KA5 (112907322): ribosomal protein S6 kinase alpha-5 isoform X1 [K04445; EC 2.7.11.1]
* CREB1 (112922611): cyclic AMP-responsive element-binding protein 1 isoform X1 [K05870]
* ATF2 (112916383): cyclic AMP-dependent transcription factor ATF-2 isoform X1 [K04450]
* ATF4 (112934037): cyclic AMP-dependent transcription factor ATF-4 [K04374]
* CREB3 (112930843): cyclic AMP-responsive element-binding protein 3 isoform X1 [K09048]
* CREB3L4 (112918871): cyclic AMP-responsive element-binding protein 3-like protein 4 isoform X1 [K09048]
* CREB3L1 (112924095): cyclic AMP-responsive element-binding protein 3-like protein 1 [K09048]
* CREB3L3 (112935546): cyclic AMP-responsive element-binding protein 3-like protein 3 [K09048]
* CREB3L2 (112908881): cyclic AMP-responsive element-binding protein 3-like protein 2 [K09048]
* CREB5 (112915694): cyclic AMP-responsive element-binding protein 5 [K09047]
* ATF6B (112913633): cyclic AMP-dependent transcription factor ATF-6 beta isoform X1 [K09049]
* CREM (112921560): cAMP-responsive element modulator isoform X1 [K09052]
* BCL2 (112919203): apoptosis regulator Bcl-2 [K02161]
* RAPGEF3 (112921075): rap guanine nucleotide exchange factor 3 isoform X1 [K08014]
* RAPGEF4 (112916400): rap guanine nucleotide exchange factor 4 isoform X1 [K04351]
* MAPK14 (112913931): mitogen-activated protein kinase 14 isoform X1 [K04441; EC 2.7.11.24]
* MAPK13 (112913932): mitogen-activated protein kinase 13 isoform X1 [K04441; EC 2.7.11.24]
* MAPK12 (112935862): mitogen-activated protein kinase 12 [K04441; EC 2.7.11.24]
* MAPK11 (112935863): mitogen-activated protein kinase 11 [K04441; EC 2.7.11.24]
* GNAI2 (112911158): guanine nucleotide-binding protein G(i) subunit alpha-2 isoform X1 [K04630]
* GNAI3 (112918267): guanine nucleotide-binding protein G(k) subunit alpha [K04630]
* GNAI1 (112925393): guanine nucleotide-binding protein G(i) subunit alpha-1 isoform X1 [K04630]
* PIK3CG (112908560): phosphatidylinositol 4,5-bisphosphate 3-kinase catalytic subunit gamma isoform [K21289; EC 2.7.1.153]
* PIK3R6 (112924887): phosphoinositide 3-kinase regulatory subunit 6 [K21290]
* PIK3R5 (112924888): phosphoinositide 3-kinase regulatory subunit 5 isoform X1 [K21290]
* AKT2 (112928376): RAC-beta serine/threonine-protein kinase [K04456; EC 2.7.11.1]
* AKT1 (112930303): RAC-alpha serine/threonine-protein kinase isoform X1 [K04456; EC 2.7.11.1]
* AKT3 (112923528): RAC-gamma serine/threonine-protein kinase isoform X1 [K04456; EC 2.7.11.1]

## Compounds on the reference map, across all species
Calcium cation; H+; Diacylglycerol; Potassium cation; L-Noradrenaline; 3',5'-Cyclic AMP; L-Adrenaline; D-myo-Inositol 1,4,5-trisphosphate; Sodium cation; Isoproterenol

## Related pathways
* Calcium signaling pathway; PI3K-Akt signaling pathway; Cardiac muscle contraction
